Coenzyme A biosynthesis in Massilia eburnea

Class: Cofactor biosynthesis. Proteins placed by automatic annotation (unreviewed entries).

Sub-pathway: CoA from (R)-pantothenate
Step 1 of 5: pantothenate kinase (EC 2.7.1.33). Genes: coaX (GM658_16710, A0A6L6QJ11)
  (R)-pantothenate + ATP = (R)-4'-phosphopantothenate + ADP + H(+) [RHEA:16373]
Step 3 of 5: phosphopantothenoylcysteine decarboxylase (EC 4.1.1.36); phosphopantothenate--cysteine ligase (CTP) (EC 6.3.2.5). Genes: coaBC (GM658_10290, A0A6L6QFT0)
  N-[(R)-4-phosphopantothenoyl]-L-cysteine + H(+) = (R)-4'-phosphopantetheine + CO2 [RHEA:16793]
  (R)-4'-phosphopantothenate + L-cysteine + CTP = N-[(R)-4-phosphopantothenoyl]-L-cysteine + CMP + diphosphate + H(+) [RHEA:19397]
Step 4 of 5: pantetheine-phosphate adenylyltransferase (EC 2.7.7.3). Genes: coaD (GM658_12270, A0A6L6QGW4), coaD (GM658_15155, A0A6L6QID9)
  (R)-4'-phosphopantetheine + ATP + H(+) = 3'-dephospho-CoA + diphosphate [RHEA:19801]
Step 5 of 5: dephospho-CoA kinase (EC 2.7.1.24). Genes: coaE (GM658_22080, A0A6L6QMC7)
  3'-dephospho-CoA + ATP = ADP + CoA + H(+) [RHEA:18245]
